# OR4C12
Organism: Homo sapiens
Evidence: text mining, prediction, high-throughput screens or automatic expansion of pathway diagrams; not curated as such by hand
Identifier: Q96R67
Protein name: Olfactory receptor 4C12

Text-mined or predicted regulation:
1. Transcription factors without a cited paper, each regulates transcription of OR4C12: CTCF, FOS, GATA3, HNF4A, SOX2, TAL1, TFAP2C, ZNF263 [PAZAR, DoRothEA confidence D]; FOXA1 [JASPAR, PAZAR, DoRothEA confidence C]

Intercellular roles and location: cell surface, extracellular, plasma membrane, plasma membrane transmembrane, receptor, transmembrane